superpathway of isoflavonoids (via naringenin)

Organism: Glycine max
Source: SoyCyc table of 20230103 (computationally predicted pathway/genome database)

Reaction steps:
[kievitone biosynthesis]
1. 2'-hydroxygenistein + prenyl diphosphate => 2,3-dehydrokievitone + diphosphate (EC 2.5.1.1; RXN-7226)
   no enzyme is linked to this step in the database
2. 2'-hydroxygenistein + NADPH + H+ => dalbergioidin + NADP+ (EC 1.3.1.51; RXN-7224)
   no enzyme is linked to this step in the database
3. dalbergioidin + prenyl diphosphate => kievitone + diphosphate (RXN-7225)
   no enzyme is linked to this step in the database
4. 2,3-dehydrokievitone + NADPH => kievitone + NADP+ (RXN-7227)
   no enzyme is linked to this step in the database
   follows step 1
[wighteone and luteone biosynthesis]
5. genistein + prenyl diphosphate => lupiwighteone + diphosphate (EC 2.5.1.1; RXN-7781)
   no enzyme is linked to this step in the database
6. genistein + prenyl diphosphate => isowighteone + diphosphate (EC 2.5.1.1; RXN-7780)
   no enzyme is linked to this step in the database
7. genistein + NADPH + dioxygen => 2'-hydroxygenistein + NADP+ + H2O (EC 1.14.13.89; RXN-7141)
   no enzyme is linked to this step in the database
   follows step 5
8. 2'-hydroxygenistein + prenyl diphosphate => phaseoluteone + diphosphate (EC 2.5.1.1; RXN-7779)
   no enzyme is linked to this step in the database
9. 2'-hydroxygenistein + prenyl diphosphate => luteone + diphosphate (EC 2.5.1.1; RXN-7142)
   no enzyme is linked to this step in the database
   follows step 7
10. genistein + prenyl diphosphate => wighteone + diphosphate (EC 2.5.1.1; RXN-7143)
   no enzyme is linked to this step in the database
   follows step 5, 6
[isoflavonoid biosynthesis II]
11. (2S)-naringenin + 2-oxoglutarate + dioxygen => apigenin + succinate + CO2 + H2O + H+ (EC 1.14.11.22; RXN-7686)
   no enzyme is linked to this step in the database
12. (2S)-naringenin + dioxygen + NADPH => apigenin + NADP+ + 2 H2O (EC 1.14.13; RXN-7650)
   enzyme: apigenin synthase, encoded by Glyma.12G067000, Glyma.12G067100
13. apigenin + NADPH + dioxygen => 2-hydroxyisoflavanone naringenin + NADP+ + H2O (EC 1.14.13.86; RXN-7750)
   enzyme: apigenin,NADPH:oxygen oxidoreductase, encoded by Glyma.07G202300, Glyma.07G202401, Glyma.13G173401, Glyma.13G173500
   follows step 11
14. (2S)-naringenin + NADPH + dioxygen => 2-hydroxyisoflavanone naringenin + NADP+ + H2O (EC 1.14.13.-; RXN-1541)
   enzyme: naringenin,NADPH:oxygen oxidoreductase, encoded by Glyma.07G202300, Glyma.07G202401, Glyma.13G173401, Glyma.13G173500, IFS1
   follows step 12, 11
15. 2-hydroxyisoflavanone naringenin + S-adenosyl-L-methionine => 2,5,7-trihydroxy-4'-methoxyisoflavanone + S-adenosyl-L-homocysteine (EC 2.1.1; RXN-5501)
   no enzyme is linked to this step in the database
   follows step 13
16. 2,5,7-trihydroxy-4'-methoxyisoflavanone => biochanin-A + H2O (RXN-5502)
   no enzyme is linked to this step in the database
17. 2-hydroxyisoflavanone naringenin => genistein + H2O (EC 4.2.1.105; RXN-3303)
   enzyme: 2-hydroxyisoflavanone naringenin hydro-lyase (genistein-forming), encoded by Glyma.20G143400, Glyma.02G134100, Glyma.10G250200, Glyma.10G250300, Glyma.01G239400, Glyma.01G239600, Glyma.01G239300, Glyma.01G239500, Glyma.11G004200, HIDH
   follows step 13, 14
18. genistein + S-adenosyl-L-methionine => biochanin-A + S-adenosyl-L-homocysteine (EC 2.1.1.46; RXN-3645)
   enzyme: isoflavone 4'-O-methyltransferase, encoded by Glyma.13G173800, Glyma.13G173300, Glyma.13G173301
19. biochanin-A + NADPH + dioxygen => pratensein + NADP+ + H2O (EC 1.14.13.52; RXN-3761)
   no enzyme is linked to this step in the database
   follows step 16
20. genistein + S-adenosyl-L-methionine => prunetin + S-adenosyl-L-homocysteine (EC 2.1.1.150; RXN-3642)
   no enzyme is linked to this step in the database
   follows step 17

Genes (20): Glyma.12G067000, Glyma.12G067100, Glyma.07G202300, Glyma.07G202401, Glyma.13G173401, Glyma.13G173500, IFS1, Glyma.20G143400, Glyma.02G134100, Glyma.10G250200, Glyma.10G250300, Glyma.01G239400, Glyma.01G239600, Glyma.01G239300, Glyma.01G239500, Glyma.11G004200, HIDH, Glyma.13G173800, Glyma.13G173300, Glyma.13G173301

Identifier: PWY-3097
Pathway class: Isoflavonoid Biosynthesis
Sub-pathways: isoflavonoid biosynthesis II; kievitone biosynthesis; wighteone and luteone biosynthesis
Linked pathways: (2S)-naringenin -> flavonoid biosynthesis
Expected taxonomic range: Fabaceae
Expected taxonomic range: Fabaceae
References: PMID 3956488, 9790908, 3996394, 11140607

Summary (from the reference record of this pathway):
General background: Isoflavonoids comprise a large group of secondary metabolites involved in plant-pathogen and plant-animal chemical warfare. These compounds are also involved in establishing the symbiotic relationship between legumes and rhizobial bacteria. Isoflavonoids are restrictive distributed in the plant kingdom, being mostly biosynthesized in plants of the subfamily Papilionoideae of the Leguminosae. Much of the interest in these secondary metabolites is based upon the finding that isoflavones and related compounds can act as estrogens in humans. Consequently, those compounds have now been termed phytoestrogens. In view of their perceived chemopreventive activities against hormone-dependent cancers, cardiovascular disease, and postmenopausal ailments, isoflavonoids are considered as major targets for metabolic engineering. Isoflavones represent the largest group of natural isoflavonoids, with some 364 known aglycones reported. Their synthesis from flavanones is catalyzed by isoflavone synthase, a cytochrome P450 - dependent monooxygenase. Isoflavones (daidzein, genistein) are common precursor in the biosynthesis of antimicrobial phytoalexins (de novo synthesis) and phytoanticipins (pre-formed infectional inhibitors) in legumes. They also play a major role in establishing the symbiotic relationship between the plant and rhizobial bacteria as chemoattractants for the bacteria and inducers of nod gene expression. About the pathway: Wighteone and luteone are complex prenylated isoflavones frequently found within the tribe Phaseolae of the legume family. Their isomers isowighteone and lupiwighteone as well as phaseoluteone have also been isolated from various legume plants. Monoprenylated isoflavones are both involved in defense mechanisms against pathogens and nod gene induction. Prenylated isoflavones such as wighteone and luteone along with the prenylated isoflavanone kievitone have been observed to be more active against pathogens then their non-prenylated analogues (dalbergioidin, genistein, 2'-hydroxygenistein). The hydroxylation of genistein is carried out by the isoflavone-2'-hydroxylase (I2'H). However, the enzyme(s) isolated from different species have demonstrated various substrate preferences. While I2'H does not hydroxylate genistein in chickpea the 2'-hydroxylation is carried out in soybean [PMID 3956488] and licorice [PMID 9790908]. The intermediate 2'-hydroxygenistein is a branch point leading to the biosynthesis of prenylated isoflavanones such as dalbergioidin and kievitone. Kievitone is a complex prenylated isoflavanol and together with the pterocarpan phaseollin (phaseollin biosynthesis) one of the major phytoalexins present in the subtribe Phaseolinae of the legume family. Kievitone is strongly induced upon wounding and elicitors [PMID 3996394] and under the influence of abscisic acid as demonstrated in light-grown cotyledons of Phaseolus vulgaris. The isoflavone 2,3-dehydrokievitone has been found frequently in annual (Phaseolus spec. - and perennial plants (Erythrina sacleuxii - [PMID 11140607]). The occurrence of 2,3- dehydrokievitone has been discussed as evidence for an alternative route leading to kievitone where the order of prenylation and reduction is reversed (both routes are displayed in the pathway). The prenyltransferase reaction seems to be the pathway-specific and determinative step for the formation of the end-products kievitone and phaseollin, respectively. There is evidence that substrate-specific prenyltransferases are involved in kievitone and phaseollin biosynthesis. The enzyme catalyzing the prenylation of (-)-3,9-dihydroxypterocarpan (DHP) to phaseollidin is specific for the 10-position of DHP and does not prenylate isoflavanone whereas the monprenylation of isoflavones such as genistein and their 2'-hydroxy derivative has been reported in Lupinus albus.
